Acetyl-CoA biosynthesis in Senegalia massiliensis

Class: Metabolic intermediate biosynthesis. Proteins placed by automatic annotation (unreviewed entries).

Sub-pathway: acetyl-CoA from acetate
Step 1 of 2: acetate kinase (EC 2.7.2.1). Genes: ackA (D3Z33_08380, A0A845QVD2)
  acetate + ATP = acetyl phosphate + ADP [RHEA:11352]
